A KEGG organism pathway
Organism: Neorickettsia risticii (Prokaryotes > Bacteria > Alphaproteobacteria > Neorickettsia)
The steps and any description are KEGG's general ones. This genome's genes are matched to them by orthology.

Reaction sequence 1:
(1) Phosphatidate => CDP-diacylglycerol. CTP + Phosphatidate <=> Diphosphate + CDP-diacylglycerol (R01799, EC 2.7.7.41). Catalysed by phosphatidate cytidylyltransferase: cdsA (NRI_0902).
(2) CDP-diacylglycerol => Phosphatidylserine. CDP-diacylglycerol + L-Serine <=> CMP + Phosphatidylserine (R01800, EC 2.7.8.8). Catalysed by CDP-diacylglycerol---serine O-phosphatidyltransferase: NRI_0238.
(3) Phosphatidylserine => Phosphatidylethanolamine. Phosphatidylserine <=> Phosphatidylethanolamine + CO2 (R02055, EC 4.1.1.65). Catalysed by phosphatidylserine decarboxylase: psd (NRI_0239).

Further reactions:
* sn-Glycerol 3-phosphate <=> Glycerone phosphate. sn-Glycerol 3-phosphate + NAD+ <=> Glycerone phosphate + NADH + H+ (R00842, EC 1.1.1.94). Catalysed by glycerol-3-phosphate dehydrogenase (NAD(P)+): NRI_0220.
* 1-Acyl-sn-glycerol 3-phosphate => Phosphatidate. Phosphatidate + CoA <=> 1-Acyl-sn-glycerol 3-phosphate + Acyl-CoA (R02241, EC 2.3.1.51). Catalysed by 1-acyl-sn-glycerol-3-phosphate acyltransferase: plsC (NRI_0386).
* Glycerone phosphate => sn-Glycerol 1-phosphate. sn-Glycerol 1-phosphate + NAD+ <=> Glycerone phosphate + NADH + H+ (R05679, EC 1.1.1.261). Catalysed by glycerol-1-phosphate dehydrogenase [NAD(P)+]: NRI_0900.
* Glycerone phosphate => sn-Glycerol 1-phosphate. sn-Glycerol 1-phosphate + NADP+ <=> Glycerone phosphate + NADPH + H+ (R05680, EC 1.1.1.261). Catalysed by glycerol-1-phosphate dehydrogenase [NAD(P)+]: NRI_0900.
* sn-Glycerol 3-phosphate <=> Glycerone phosphate. sn-Glycerol 3-phosphate + NADP+ <=> Glycerone phosphate + NADPH + H+ (R00844, EC 1.1.1.94). Catalysed by glycerol-3-phosphate dehydrogenase (NAD(P)+): NRI_0220.
* sn-Glycerol 3-phosphate => 1-Acyl-sn-glycerol 3-phosphate. Acyl phosphate + sn-Glycerol 3-phosphate <=> 1-Acyl-sn-glycerol 3-phosphate + Orthophosphate (R12241, EC 2.3.1.275). Catalysed by acyl phosphate:glycerol-3-phosphate acyltransferase: NRI_0712.
* Phosphatidylglycerophosphate => Phosphatidylglycerol. Phosphatidylglycerophosphate + H2O <=> Phosphatidylglycerol + Orthophosphate (R02029, EC 3.1.3.27). Catalysed by phosphatidylglycerophosphatase A: pgpA (NRI_0283).
* CDP-diacylglycerol + Phosphatidylglycerol => Cardiolipin. Phosphatidylglycerol + CDP-diacylglycerol <=> Cardiolipin + CMP (R02030, EC 2.7.8.41). Catalysed by cardiolipin synthase (CMP-forming): pgsA (NRI_0009).

This pathway is Glycerophospholipid metabolism - Neorickettsia risticii.
KEGG pathway nri00564
Class: Metabolism > Lipid metabolism

Modules complete in this genome:
* Phosphatidylethanolamine (PE) biosynthesis, PA => PS => PE (M00093)
